L-histidine degradation into L-glutamate in Pararhodobacter oceanensis

Class: Amino-acid degradation. Proteins placed by automatic annotation (unreviewed entries).

Sub-pathway: N-formimidoyl-L-glutamate from L-histidine
Step 1 of 3: histidine ammonia-lyase (EC 4.3.1.3). Genes: hutH (DDE20_00545, A0A2T8HXD7)
  L-histidine = trans-urocanate + NH4(+) [RHEA:21232]
Step 2 of 3: urocanate hydratase (EC 4.2.1.49). Genes: hutU (DDE20_15645, A0A2T8HQN5), DDE20_01435 (A0A2T8HXV7)
  4-imidazolone-5-propanoate = trans-urocanate + H2O [RHEA:13101]
Step 3 of 3: imidazolonepropionase (EC 3.5.2.7). Genes: hutI (DDE20_15655, A0A2T8HQM0)
  4-imidazolone-5-propanoate + H2O = N-formimidoyl-L-glutamate [RHEA:23660]
